EMBL GEMs Robiginitalea myxolifaciens DSM 21019: Vitamins and Cofactor Biosynthesis
Organism: Robiginitalea myxolifaciens DSM 21019
3 reactions and 2 genes.
The model file names no subsystems; reactions are grouped by the subsystem or pathway that their identifiers have in BiGG, VMH, KEGG or MetaCyc, so a group may be only a fragment of its pathway.

1. Acyl Carrier Protein Synthase, EC 3.6.1.-
   CoA + H2O -> 2 H+ + Pantetheine 4'-phosphate + Adenosine 3',5'-bisphosphate  (cytosol)
   Genes: WP_092982671.1

2. 5,10-methylenetetrahydrofolate reductase (FADH2), EC 1.7.99.5
   FADH2 + H+ + 5,10-Methylenetetrahydrofolate -> 5-Methyltetrahydrofolate + FAD  (cytosol)

3. Phosphopantothenate-cysteine ligase, EC 6.3.2.5
   D-4'-Phosphopantothenate + CTP + L-Cysteine -> N-((R)-4-Phosphopantothenoyl)-L-cysteine + CDP + H+ + Phosphate  (cytosol)
   Genes: WP_092982157.1

Genes: WP_092982671.1, WP_092982157.1